MapMan bin: Lipid metabolism > glycerolipid metabolism > glycerolipid degradation > phospholipase activities > phospholipase C activities > phospholipase C (nPLC)
Species: Cucumis sativus
Database: MapMan bin assignment (MapMan store resource 536)
Identifier: 5.2.10.2.3.1
Parent bin: Lipid metabolism > glycerolipid metabolism > glycerolipid degradation > phospholipase activities > phospholipase C activities

Genes assigned to this bin (4):
csav3_1g000490, csav3_1g043430, csav3_2g011000, csav3_6g016260
